Folate biosynthesis in Edwardsiella ictaluri 93-146

Genome GCF_000022885.2 (Gammaproteobacteria); 7 of 9 orthologous groups present.

- FolE, GTP cyclohydrolase I (COG0302; EC 3.5.4.16): NT01EI_RS05680 (WP_015870641.1, 220 aa)
  GTP + H2O = 7,8-dihydroneopterin 3'-triphosphate + formate + H(+)
- PhoA, Alkaline phosphatase (COG1785; EC 3.1.3.1): NT01EI_RS14275 (WP_015872486.1, 481 aa)
  a phosphate monoester + H2O = an alcohol + phosphate
- FolB, Dihydroneopterin aldolase (COG1539; EC 4.1.2.25): NT01EI_RS02365 (WP_015869962.1, 121 aa), NT01EI_RS11760 (WP_015871981.1, 124 aa)
  7,8-dihydroneopterin = 6-hydroxymethyl-7,8-dihydropterin + glycolaldehyde
- FolK, 7,8-dihydro-6-hydroxymethylpterin-pyrophosphokinase (COG0801; EC 2.7.6.3): NT01EI_RS03515 (WP_015870201.1, 167 aa)
  6-hydroxymethyl-7,8-dihydropterin + ATP = (7,8-dihydropterin-6-yl)methyl diphosphate + AMP + H(+)
- FolP, Dihydropteroate synthase (COG0294; EC 2.5.1.15): NT01EI_RS02075 (WP_015869900.1, 277 aa)
  (7,8-dihydropterin-6-yl)methyl diphosphate + 4-aminobenzoate = 7,8-dihydropteroate + diphosphate
- FolC, Folylpolyglutamate synthase/Dihydrofolate synthase (COG0285; EC 6.3.2.12;EC 6.3.2.17): NT01EI_RS11795 (WP_015871988.1, 423 aa)
  7,8-dihydropteroate + L-glutamate + ATP = 7,8-dihydrofolate + ADP + phosphate + H(+); (6S)-5,6,7,8-tetrahydrofolyl-(gamma-L-Glu)(n) + L-glutamate + ATP = (6S)-5,6,7,8-tetrahydrofolyl-(gamma-L-Glu)(n+1) + ADP + phosphate + H(+)
- FolA, Dihydrofolate reductase (COG0262; EC 1.5.1.3): NT01EI_RS03080 (WP_015870108.1, 160 aa)
  (6S)-5,6,7,8-tetrahydrofolate + NADP(+) = 7,8-dihydrofolate + NADPH + H(+)
Not found in this genome: FolE2 (COG1469), NIF3 (COG0327)
